Organism: Setaria italica
Source: MapMan bin assignment (PLAZA 5.0)

Homocysteine (3):
Seita.3G382700 Seita.5G336100 Seita.9G487400

Subgroup 2 (1):
Seita.3G070800

MapMan bin: Amino acid metabolism > biosynthesis > aspartate family > aspartate-derived amino acids > methionine > S-methylmethionine cycle
Identifier: 4.1.2.2.6.3
Parent bin: Amino acid metabolism > biosynthesis > aspartate family > aspartate-derived amino acids > methionine
Child terms with annotated genes: Amino acid metabolism > biosynthesis > aspartate family > aspartate-derived amino acids > methionine > S-methylmethionine cycle > homocysteine S-methyltransferase (3); Amino acid metabolism > biosynthesis > aspartate family > aspartate-derived amino acids > methionine > S-methylmethionine cycle > methionine S-methyltransferase (1)
